D-alanine biosynthesis in Caballeronia cordobensis

Class: Amino-acid biosynthesis. Proteins placed by automatic annotation (unreviewed entries).

Sub-pathway: D-alanine from L-alanine
Step 1 of 1: alanine racemase (EC 5.1.1.1). Genes: AWB70_01115 (A0A158FPI2), AWB70_01947 (A0A158GFS8)
  L-alanine = D-alanine [RHEA:20249]
